Pyridoxal 5'-phosphate biosynthesis in Halapricum desulfuricans

Class: Cofactor biosynthesis. Proteins placed by automatic annotation (unreviewed entries).

Member: pyridoxal 5'-phosphate synthase (glutamine hydrolyzing) (EC 4.3.3.6). Genes: snz1 (HSR122_1325, A0A897N7F6), sNZ1 (HSEST_0866, A0A897NNT3)
  aldehydo-D-ribose 5-phosphate + D-glyceraldehyde 3-phosphate + L-glutamine = pyridoxal 5'-phosphate + L-glutamate + phosphate + 3 H2O + H(+) [RHEA:31507]
Member: pyridoxal 5'-phosphate synthase (glutamine hydrolyzing) (EC 4.3.3.6); glutaminase (EC 3.5.1.2). Genes: pdx2 (HSR122_2818, A0A897NCU7), pDX2 (HSEST_2453, A0A897NZ11)
  aldehydo-D-ribose 5-phosphate + D-glyceraldehyde 3-phosphate + L-glutamine = pyridoxal 5'-phosphate + L-glutamate + phosphate + 3 H2O + H(+) [RHEA:31507]
  L-glutamine + H2O = L-glutamate + NH4(+) [RHEA:15889]
